Non-homologous end-joining - Balearica regulorum gibbericeps (East African grey crowned-crane)
KEGG pathway breg03450
Organism: Balearica regulorum gibbericeps (East African grey crowned-crane) (Eukaryotes > Animals > Birds > other Neoaves)
Derived from the reference map by orthology, which does not show that the pathway is active here.
Class: Genetic Information Processing > Replication and repair

Nonhomologous end joining (NHEJ) eliminates DNA double-strand breaks (DSBs) by direct ligation. NHEJ involves binding of the KU heterodimer to double-stranded DNA ends, recruitment of DNA-PKcs (MRX complex in yeast), processing of ends, and recruitment of the DNA ligase IV (LIG4)-XRCC4 complex, which brings about ligation. A recent study shows that bacteria accomplish NHEJ using just two proteins (Ku and DNA ligase), whereas eukaryotes require many factors. NHEJ repairs DSBs at all stages of the cell cycle, bringing about the ligation of two DNA DSBs without the need for sequence homology, and so is error-prone.

Genes:
  RAD50 (104629478): DNA repair protein RAD50 [K10866; EC 3.6.-.-]
  LIG4 (104629541): DNA ligase 4 [K10777; EC 6.5.1.1]
  DCLRE1C (104629776): protein artemis [K10887; EC 3.1.-.-]
  XRCC6 (104630246): X-ray repair cross-complementing protein 6 [K10884]
  DNTT (104632476): DNA nucleotidylexotransferase [K00977; EC 2.7.7.31]
  POLL (104634601): DNA polymerase lambda [K03512; EC 2.7.7.7, 4.2.99.-]
  MRE11 (104636143): double-strand break repair protein MRE11A [K10865]
  PRKDC (104636170): DNA-dependent protein kinase catalytic subunit [K06642; EC 2.7.11.1]
  XRCC4 (104636420): DNA repair protein XRCC4 [K10886]
  XRCC5 (104641188): X-ray repair cross-complementing protein 5 [K10885]
  FEN1 (104641826): flap endonuclease 1 [K04799; EC 3.1.-.-]
